2213046.3 (emmamglass/ProbioticsAndWomensHealth): Histidine metabolism
Organism: Robertkochia solimangrovi
18 reactions and 21 genes.
The model file names no subsystems; reactions are grouped by the subsystem or pathway that their identifiers have in BiGG, VMH, KEGG or MetaCyc, so a group may be only a fragment of its pathway.
The model names genes by KEGG entries, such as gaa:HX109_06965. These are probably homologs, not this organism's own genes.

reaction | equation | compartment | EC | gene rule | PMID
rxn32516_c: Imidazole acetaldehyde:NAD+ oxidoreductase | Imidazole acetaldehyde + H2O + NAD <=> 4-Imidazoleacetate + NADH + 2 H+ | cytosol | 1.2.1.3 | gaa:HX109_06965 or fjo:Fjoh_4713 | -
rxn19213_c: Phosphoribosyladenosine Triphosphate:Pyrophosphate Phosphoribosyltransferase | ATP + PRPP => Phosphoribosyl-ATP + PPi + H+ | cytosol | 2.4.2.17 | gaa:HX109_14745 | -
rxn19898_c: Phosphoribosyl-Atp Pyrophosphatase | H2O + Phosphoribosyl-ATP => Phosphoribosyl-AMP + PPi + 2 H+ | cytosol | 3.6.1.31 | mut:GVT53_07430 | -
rxn30697_c: 1-(5-phospho-D-ribosyl)-AMP 1,6-hydrolase | H2O + Phosphoribosyl-AMP <=> phosphoribosylformiminoaicar-phosphate | cytosol | 3.5.4.19 | mut:GVT53_07430 | -
rxn20608_c: 1-(5-Phosphoribosyl)-5-[(5-Phosphoribosylamino)Methylideneamino]Imidazole-4-Carboxamide Ketol-Isomerase | phosphoribosylformiminoaicar-phosphate <=> phosphoribulosylformimino-AICAR-phosphate | cytosol | 5.3.1.16 | afla:FHG64_01735 | -
rxn19830_c: GLUTAMIDOTRANS-RXN | L-Glutamine + phosphoribulosylformimino-AICAR-phosphate => AICAR + L-Glutamate + H+ + D-erythro-imidazol-glycerol-phosphate | cytosol | 2.4.2.-, 4.1.3.-, 4.3.2.10 | cbat:M666_17130 or aqd:D1816_05345 or rsy:RSUY_05230 | -
rxn01639_c: N-Formimino-L-glutamate formiminohydrolase | Formamide + L-Glutamate => N-Formimino-L-glutamate + H2O | cytosol | 3.5.3.8 | gaa:HX109_15890 or gaa:HX109_03310 | -
rxn01640_c: N-Formimino-L-glutamate iminohydrolase | H2O + N-Formimino-L-glutamate <=> NH3 + N-Formyl-L-glutamate | cytosol | 3.5.3.13 | sze:AW14_00710 | -
rxn00375_c: N-Formyl-L-glutamate amidohydrolase | N-Formyl-L-glutamate + H2O <=> L-Glutamate + Formate | cytosol | 3.5.1.68 | fpf:DCC35_12415 | -
rxn38148_c: 5-Amino-2-oxopentanoate:2-oxoglutarate aminotransferase | L-Glutamate + imidazole acetol-phosphate <=> 2-Oxoglutarate + L-histidinol-phosphate | cytosol | 2.6.1.9 | prn:BW723_07335 or gaa:HX109_14735 | -
rxn30698_c: HISTIDPHOS-RXN | L-histidinol-phosphate + H2O => Phosphate + L-Histidinol | cytosol | 3.1.3.15 | gaa:HX109_14730 | -
rxn19896_c: Histidinol dehydrogenase | L-Histidinol + NAD <=> NADH + H+ + L-Histidinal | cytosol | 1.1.1.23 | grs:C7S20_13525 | -
rxn19892_c: Histidinal dehydrogenase | NAD + L-Histidinal + H2O <=> NADH + 2 H+ + L-Histidine | cytosol | 1.1.1.23 | grs:C7S20_13525 | -
rxn00867_c: L-Histidine Ammonia-Lyase (Urocanate-Forming) | L-Histidine => Urocanate + NH3 | cytosol | 4.3.1.3 | gaa:HX109_00030 | -
rxn02085_c: 4,5-Dihydro-4-oxo-5-imidazolepropanoate hydro-lyase | 4-Imidazolone-5-propanoate <=> H2O + Urocanate | cytosol | 4.2.1.49 | mesq:C7H62_0420 | -
rxn14097_c: S-adenosyl-L-methionine:L-histidine Nalpha-methyltransferase | 3 S-Adenosyl-L-methionine + L-Histidine <=> Hercynine + 3 S-Adenosyl-homocysteine + 3 H+ | cytosol | 2.1.1.44 | grs:C7S20_09335 | -
rxn30708_c: D-erythro-1-(Imidazol-4-yl)glycerol 3-phosphate hydro-lyase | D-erythro-imidazol-glycerol-phosphate => imidazole acetol-phosphate + H2O | cytosol | 4.2.1.19 | gaa:HX109_14730 | -
rxn01642_c: 4-imidazolone-5-propanoate amidohydrolase | 4-Imidazolone-5-propanoate + H2O => N-Formimino-L-glutamate | cytosol | 3.5.2.7 | gaa:HX109_16105 or phar:NCTC13077_00288 | -